Valine, leucine and isoleucine biosynthesis - Ipomoea nil (Japanese morning glory)
KEGG pathway ini00290
Organism: Ipomoea nil (Japanese morning glory) (Eukaryotes > Plants > Eudicots > Morning-glory family)
The steps and any description are KEGG's general ones. This genome's genes are matched to them by orthology.
Class: Metabolism > Amino acid metabolism

Valine/isoleucine biosynthesis, pyruvate => valine / 2-oxobutanoate => isoleucine (module M00019, complete in this genome)
(1) Pyruvate => (S)-2-Acetolactate. (S)-2-Acetolactate + CO2 <=> 2 Pyruvate (R00226, EC 2.2.1.6). Catalysed by acetolactate synthase I/II/III large subunit: 109179860, 109150574; acetolactate synthase I/III small subunit: 109187881, 109157379, 109170273.
(2) (S)-2-Acetolactate <=> 3-Hydroxy-3-methyl-2-oxobutanoic acid (R05071, EC 1.1.1.86). Catalysed by ketol-acid reductoisomerase: 109167966, 109187781.
(3) 3-Hydroxy-3-methyl-2-oxobutanoic acid <=> (R)-2,3-Dihydroxy-3-methylbutanoate. (R)-2,3-Dihydroxy-3-methylbutanoate + NADP+ <=> 3-Hydroxy-3-methyl-2-oxobutanoic acid + NADPH + H+ (R04440, EC 1.1.1.86). Catalysed by ketol-acid reductoisomerase: 109167966, 109187781.
* Alternative to steps 2-3: (S)-2-Acetolactate => (R)-2,3-Dihydroxy-3-methylbutanoate. (R)-2,3-Dihydroxy-3-methylbutanoate + NADP+ <=> (S)-2-Acetolactate + NADPH + H+ (R04439, EC 1.1.1.86). Catalysed by ketol-acid reductoisomerase: 109167966, 109187781.
(4) (R)-2,3-Dihydroxy-3-methylbutanoate => 3-Methyl-2-oxobutanoic acid. (R)-2,3-Dihydroxy-3-methylbutanoate <=> 3-Methyl-2-oxobutanoic acid + H2O (R04441, EC 4.2.1.9). Catalysed by dihydroxy-acid dehydratase: 109161947.
(5) 3-Methyl-2-oxobutanoic acid => L-Valine. L-Valine + 2-Oxoglutarate <=> 3-Methyl-2-oxobutanoic acid + L-Glutamate (R01214, EC 2.6.1.42). Catalysed by branched-chain amino acid aminotransferase: 109168564, 109149317, 109169708, 109177794.
(6) New starting compound: 2-Oxobutanoate => (S)-2-Aceto-2-hydroxybutanoate. Pyruvate + 2-Oxobutanoate <=> (S)-2-Aceto-2-hydroxybutanoate + CO2 (R08648, EC 2.2.1.6). Catalysed by acetolactate synthase I/II/III large subunit: 109179860, 109150574; acetolactate synthase I/III small subunit: 109187881, 109157379, 109170273.
(7) (S)-2-Aceto-2-hydroxybutanoate <=> (R)-3-Hydroxy-3-methyl-2-oxopentanoate (R05069, EC 1.1.1.86). Catalysed by ketol-acid reductoisomerase: 109167966, 109187781.
(8) (R)-3-Hydroxy-3-methyl-2-oxopentanoate <=> (R)-2,3-Dihydroxy-3-methylpentanoate. (R)-2,3-Dihydroxy-3-methylpentanoate + NADP+ <=> (R)-3-Hydroxy-3-methyl-2-oxopentanoate + NADPH + H+ (R05068, EC 1.1.1.86). Catalysed by ketol-acid reductoisomerase: 109167966, 109187781.
(9) (R)-2,3-Dihydroxy-3-methylpentanoate => (S)-3-Methyl-2-oxopentanoic acid. (R)-2,3-Dihydroxy-3-methylpentanoate <=> (S)-3-Methyl-2-oxopentanoic acid + H2O (R05070, EC 4.2.1.9). Catalysed by dihydroxy-acid dehydratase: 109161947.
(10) (S)-3-Methyl-2-oxopentanoic acid => L-Isoleucine. L-Isoleucine + 2-Oxoglutarate <=> (S)-3-Methyl-2-oxopentanoic acid + L-Glutamate (R02199, EC 2.6.1.42). Catalysed by branched-chain amino acid aminotransferase: 109168564, 109149317, 109169708, 109177794.

Leucine biosynthesis, 2-oxoisovalerate => 2-oxoisocaproate (module M00432, complete in this genome)
(1) 3-Methyl-2-oxobutanoic acid + Acetyl-CoA => alpha-Isopropylmalate. alpha-Isopropylmalate + CoA <=> Acetyl-CoA + 3-Methyl-2-oxobutanoic acid + H2O (R01213, EC 2.3.3.13). Catalysed by 2-isopropylmalate synthase: 109159594, IPMS (109160031).
(2) alpha-Isopropylmalate <=> (2R,3S)-3-Isopropylmalate. alpha-Isopropylmalate <=> 2-Isopropylmaleate + H2O (R03968, EC 4.2.1.33). Catalysed by 3-isopropylmalate/(R)-2-methylmalate dehydratase large subunit: 109176495; 3-isopropylmalate/(R)-2-methylmalate dehydratase small subunit: 109169070. Then: (2R,3S)-3-Isopropylmalate <=> 2-Isopropylmaleate + H2O (R04001, EC 4.2.1.33). Catalysed by 3-isopropylmalate/(R)-2-methylmalate dehydratase large subunit: 109176495; 3-isopropylmalate/(R)-2-methylmalate dehydratase small subunit: 109169070.
(3) (2R,3S)-3-Isopropylmalate => 4-Methyl-2-oxopentanoate. (2R,3S)-3-Isopropylmalate + NAD+ <=> (2S)-2-Isopropyl-3-oxosuccinate + NADH + H+ (R04426, EC 1.1.1.85). Catalysed by 3-isopropylmalate dehydrogenase: 109190657, 109191441, 109183753. Then: 4-Methyl-2-oxopentanoate + CO2 <=> (2S)-2-Isopropyl-3-oxosuccinate (R01652). Non-enzymatic.

Isoleucine biosynthesis, pyruvate => 2-oxobutanoate (module M00535, partly present)
(1) Pyruvate => (R)-2-Methylmalate. Reaction R07399. No gene is listed for this step.
(2) (R)-2-Methylmalate => 2-Methylmaleate. (R)-2-Methylmalate <=> 2-Methylmaleate + H2O (R03896, EC 4.2.1.35). Catalysed by 3-isopropylmalate/(R)-2-methylmalate dehydratase large subunit: 109176495; 3-isopropylmalate/(R)-2-methylmalate dehydratase small subunit: 109169070.
(3) 2-Methylmaleate => D-erythro-3-Methylmalate. 2-Methylmaleate + H2O <=> D-erythro-3-Methylmalate (R03898, EC 4.2.1.35). Catalysed by 3-isopropylmalate/(R)-2-methylmalate dehydratase large subunit: 109176495; 3-isopropylmalate/(R)-2-methylmalate dehydratase small subunit: 109169070.
(4) D-erythro-3-Methylmalate => 2-Oxobutanoate. 2-Oxobutanoate + CO2 + NADH + H+ <=> D-erythro-3-Methylmalate + NAD+ (R00994, EC 1.1.1.85). Catalysed by 3-isopropylmalate dehydrogenase: 109190657, 109191441, 109183753.

Further reactions
* L-Threonine => 2-Oxobutanoate. L-Threonine <=> 2-Oxobutanoate + Ammonia (R00996, EC 4.3.1.19). Catalysed by threonine dehydratase: 109151763, 109181166, 109181994, 109181995, 109181362.
* L-Leucine <=> 4-Methyl-2-oxopentanoate. L-Leucine + 2-Oxoglutarate <=> 4-Methyl-2-oxopentanoate + L-Glutamate (R01090, EC 2.6.1.42). Catalysed by branched-chain amino acid aminotransferase: 109168564, 109149317, 109169708, 109177794.

Modules complete in this genome
* Valine/isoleucine biosynthesis, pyruvate => valine / 2-oxobutanoate => isoleucine (M00019)
* Isoleucine biosynthesis, threonine => 2-oxobutanoate => isoleucine (M00570)
* Leucine biosynthesis, 2-oxoisovalerate => 2-oxoisocaproate (M00432)
